A KEGG organism pathway
Organism: Candidatus Arsenophonus lipoptenae (Prokaryotes > Bacteria > Enterobacteria > Arsenophonus)
Genes are placed on KEGG's reference pathway by orthology. The organism may not use every step.
Only part of this genome's gene assignments is listed here.

Reaction sequence 1 (genes listed for only part of it):
(1) GTP => 2,5-Diamino-6-(5-phospho-D-ribosylamino)pyrimidin-4(3H)-one. GTP + 4 H2O <=> Formate + 2,5-Diamino-6-(5-phospho-D-ribosylamino)pyrimidin-4(3H)-one + 2 Orthophosphate (R00425, EC 3.5.4.25). Catalysed by GTP cyclohydrolase II: ribA (AUT07_00055).
(2) 2,5-Diamino-6-(5-phospho-D-ribosylamino)pyrimidin-4(3H)-one => 5-Amino-6-(5'-phosphoribosylamino)uracil. 2,5-Diamino-6-(5-phospho-D-ribosylamino)pyrimidin-4(3H)-one + H2O <=> 5-Amino-6-(5'-phosphoribosylamino)uracil + Ammonia (R03459, EC 3.5.4.26). Catalysed by diaminohydroxyphosphoribosylaminopyrimidine deaminase / 5-amino-6-(5-phosphoribosylamino)uracil reductase: ribD (AUT07_00239).
(3) 5-Amino-6-(5'-phosphoribosylamino)uracil => 5-Amino-6-(5'-phospho-D-ribitylamino)uracil. 5-Amino-6-(5'-phospho-D-ribitylamino)uracil + NADP+ <=> 5-Amino-6-(5'-phosphoribosylamino)uracil + NADPH + H+ (R03458, EC 1.1.1.193). Catalysed by diaminohydroxyphosphoribosylaminopyrimidine deaminase / 5-amino-6-(5-phosphoribosylamino)uracil reductase: ribD.
(4) 5-Amino-6-(5'-phospho-D-ribitylamino)uracil => 5-Amino-6-(1-D-ribitylamino)uracil. Reaction R07280.
(5) New starting compound: D-Ribulose 5-phosphate => L-3,4-Dihydroxybutan-2-one 4-phosphate. D-Ribulose 5-phosphate <=> L-3,4-Dihydroxybutan-2-one 4-phosphate + Formate (R07281, EC 4.1.99.12). Catalysed by 3,4-dihydroxy 2-butanone 4-phosphate synthase: ribB (AUT07_00447).
(6) 5-Amino-6-(1-D-ribitylamino)uracil + L-3,4-Dihydroxybutan-2-one 4-phosphate => 6,7-Dimethyl-8-(D-ribityl)lumazine. 5-Amino-6-(1-D-ribitylamino)uracil + L-3,4-Dihydroxybutan-2-one 4-phosphate <=> 6,7-Dimethyl-8-(D-ribityl)lumazine + 2 H2O + Orthophosphate (R04457, EC 2.5.1.78). Catalysed by 6,7-dimethyl-8-ribityllumazine synthase: ribE (AUT07_00240).
(7) 6,7-Dimethyl-8-(D-ribityl)lumazine => Riboflavin. 2 6,7-Dimethyl-8-(D-ribityl)lumazine <=> Riboflavin + 5-Amino-6-(1-D-ribitylamino)uracil (R00066, EC 2.5.1.9). Catalysed by riboflavin synthase: ribC (AUT07_00585).
(8) Riboflavin => FMN. ATP + Riboflavin <=> ADP + FMN (R00549, EC 2.7.1.26). Catalysed by riboflavin kinase / FMN adenylyltransferase: ribF (AUT07_00266).
(9) FMN => FAD. ATP + FMN <=> Diphosphate + FAD (R00161, EC 2.7.7.2). Catalysed by riboflavin kinase / FMN adenylyltransferase: ribF.

Further reactions:
  Riboflavin => Reduced riboflavin. Reduced riboflavin + NADP+ <=> Riboflavin + NADPH + H+ (R05707, EC 1.5.1.41). Catalysed by NAD(P)H-flavin reductase: fre (AUT07_00510).
  FMN => Reduced FMN. Reduced FMN + NAD+ <=> FMN + NADH + H+ (R05705, EC 1.5.1.41). Catalysed by NAD(P)H-flavin reductase: fre.
  Dimethylallyl phosphate + Reduced FMN => Prenylated FMNH2. Dimethylallyl phosphate + Reduced FMN <=> Prenylated FMNH2 + Orthophosphate (R11225, EC 2.5.1.129). Catalysed by flavin prenyltransferase: ubiX (AUT07_00331).
  Riboflavin => Reduced riboflavin. Reduced riboflavin + NAD+ <=> Riboflavin + NADH + H+ (R09750, EC 1.5.1.41). Catalysed by NAD(P)H-flavin reductase: fre.

Name of this pathway: Riboflavin metabolism - Candidatus Arsenophonus lipoptenae
KEGG pathway asy00740
Class: Metabolism > Metabolism of cofactors and vitamins
